CTP biosynthesis via de novo pathway in Sphingomonas ginkgonis

Class: Pyrimidine metabolism. Proteins placed by automatic annotation (unreviewed entries).

Sub-pathway: UDP from UMP (UMPK route)
Step 1 of 1: UMP kinase (EC 2.7.4.22). Genes: pyrH (HMF7854_09670, A0A429VAW4)
  UMP + ATP = UDP + ADP [RHEA:24400]

Sub-pathway: CTP from UDP
Step 2 of 2: CTP synthase (glutamine hydrolyzing) (EC 6.3.4.2). Genes: pyrG (HMF7854_07555, A0A3R9WQ53)
  UTP + L-glutamine + ATP + H2O = CTP + L-glutamate + ADP + phosphate + 2 H(+) [RHEA:26426]
  UTP + NH4(+) + ATP = CTP + ADP + phosphate + 2 H(+) [RHEA:16597]
  L-glutamine + H2O = L-glutamate + NH4(+) [RHEA:15889]
